A KEGG organism pathway
Organism: Bacillus pumilus SAFR-032 (Prokaryotes > Bacteria > Bacilli > Bacillus)
Genes are placed on KEGG's reference pathway by orthology. The organism may not use every step.

Interactions and regulation (reference wiring, genes placed by orthology):
* Key: -> activation, -| inhibition, => induced expression, =| repressed expression, --- binding, -+- dissociation, ..> indirect effect, -/- lost interaction, ... state change.
* BPUM_2476 [dltD] --- BPUM_2478 [dltB]
* BPUM_2477 [dltC] --- D-Alanine

Genes:
* BPUM_0144: N-acetylmuramoyl-L-alanine amidase [K01448; EC 3.5.1.28]
* BPUM_1632: N-acetylmuramoyl-L-alanine amidase [K01448; EC 3.5.1.28]
* BPUM_2399: N-acetylmuramoyl-L-alanine amidase [K01448; EC 3.5.1.28]
* BPUM_3214: N-acetylmuramoyl-L-alanine amidase [K01448; EC 3.5.1.28]
* BPUM_1301: L,D-transpeptidase [K19236]
* BPUM_2134: L,D-transpeptidase [K19236]
* BPUM_1181: serine protease [K04771; EC 3.4.21.107]
* BPUM_2952: serine protease [K04771; EC 3.4.21.107]
* BPUM_2479: D-alanine--poly(phosphoribitol) ligase subunit 1 [K03367; EC 6.1.1.13]
* BPUM_2478: D-alanyl-lipoteichoic acid biosynthesis protein DltB [K03739]
* BPUM_2477: D-alanine--poly(phosphoribitol) ligase subunit 2 [K14188; EC 6.1.1.13]
* BPUM_2476: alanine transporter [K03740]
* BPUM_0787: phosphatidylglycerol lysyltransferase [K14205; EC 2.3.2.3]

This pathway is Cationic antimicrobial peptide (CAMP) resistance - Bacillus pumilus SAFR-032.
KEGG pathway bpu01503
Class: Human Diseases > Drug resistance: antimicrobial

Cationic antimicrobial peptides (CAMPs) play an important role in host defense against microbial infection and are key components of the innate immune response. These are found among all classes of life ranging from prokaryotes to humans. In addition to the natural peptides, thousands of synthetic variants have been produced. CAMPs weaken the integrity of the bacterial inner and outer membranes and subsequently kill bacterial cells. On the other hand, bacteria have developed a number of mechanisms against CAMPs. These resistance mechanisms include decreased affinity to CAMPs by substitution of anionic cell surface constituents with cationic molecules; biosynthesis and crosslinking of cell envelope components; external trapping mechanisms that bind or neutralize the CAMPs by direct secretion of proteins, or the release of CAMPs binding molecules from the host cell surface; membrane efflux pumps; and production of peptidases.
